A KEGG organism pathway
Organism: Prevotella melaninogenica (Prokaryotes > Bacteria > Bacteroidota > Prevotella)
Derived from the reference map by orthology, which does not show that the pathway is active here.

Reactions
L-Methionine => S-Adenosyl-L-methionine. Orthophosphate + Diphosphate + S-Adenosyl-L-methionine <=> ATP + L-Methionine + H2O (R00177, EC 2.5.1.6). Catalysed by S-adenosylmethionine synthetase: metK (HMPREF0659_A6331).
cis-beta-D-Glucosyl-2-hydroxycinnamate => cis-2-Hydroxycinnamate. cis-beta-D-Glucosyl-2-hydroxycinnamate + H2O <=> cis-2-Hydroxycinnamate + D-Glucose (R04998, EC 3.2.1.21). Catalysed by beta-glucosidase: HMPREF0659_A6561.

This pathway is Biosynthesis of various plant secondary metabolites - Prevotella melaninogenica.
KEGG pathway pmz00999
Class: Metabolism > Biosynthesis of other secondary metabolites
